Protein translocation > nucleus > nucleocytoplasmic transport > Ran GTPase
Cyanidioschyzon merolae, MapMan bin assignment (Mercator4 X4, Ensembl Plants 39)

Identifier: 23.5.1.4
Parent bin: Protein translocation > nucleus > nucleocytoplasmic transport

Genes assigned to this bin (1):
- CYME_CMT257C (small GTP-binding protein of Ran family)
